Organism: Roseovarius nanhaiticus. Proteins placed by automatic annotation (unreviewed entries).

Sub-pathway: sirohydrochlorin from precorrin-2
Step 1 of 1: precorrin-2 dehydrogenase (EC 1.3.1.76). Genes: SAMN05421666_2017 (A0A1N7GFD1)
  precorrin-2 + NAD(+) = sirohydrochlorin + NADH + 2 H(+) [RHEA:15613]

Not placed at a step:
Other members. Genes: SAMN05421666_0144 (A0A1N7EDN6), SAMN05421666_3536 (A0A1N7HNF1)

Pathway: siroheme biosynthesis (porphyrin-containing compound metabolism) in Roseovarius nanhaiticus.
